AMP biosynthesis via de novo pathway in Thermosipho melanesiensis BI429

Class: Purine metabolism. Proteins placed by automatic annotation (unreviewed entries).

Sub-pathway: AMP from IMP
Step 2 of 2: adenylosuccinate lyase (EC 4.3.2.2). Genes: Tmel_1243 (A6LME5)
  (2S)-2-[5-amino-1-(5-phospho-beta-D-ribosyl)imidazole-4-carboxamido]succinate = 5-amino-1-(5-phospho-beta-D-ribosyl)imidazole-4-carboxamide + fumarate [RHEA:23920]
  N(6)-(1,2-dicarboxyethyl)-AMP = fumarate + AMP [RHEA:16853]
